MapMan bin: Coenzyme metabolism > tetrahydrofolate metabolism > tetrahydrofolate (THF) interconversions > 5,10-methenyl-THF synthetase
Species: Triticum dicoccoides
Database: MapMan bin assignment (PLAZA 5.0)
Identifier: 7.5.7.3
Parent bin: Coenzyme metabolism > tetrahydrofolate metabolism > tetrahydrofolate (THF) interconversions

Genes assigned to this bin (2):
- TRIDC5AG017910
- TRIDC5BG020690
